# beta-Alanine metabolism - Nitratidesulfovibrio vulgaris Miyazaki F
KEGG pathway dvm00410
Organism: Nitratidesulfovibrio vulgaris Miyazaki F (Prokaryotes > Bacteria > Thermodesulfobacteriota > Nitratidesulfovibrio)
The steps and any description are KEGG's general ones. This genome's genes are matched to them by orthology.
Class: Metabolism > Metabolism of other amino acids

[Reactions]
- beta-Alanine => Pantothenate. ATP + (R)-Pantoate + beta-Alanine <=> AMP + Diphosphate + Pantothenate (R02473, EC 6.3.2.1). Catalysed by pantoate--beta-alanine ligase: DvMF_2942.
- 3-Aminopropanal => beta-Alanine. 3-Aminopropanal + NAD+ + H2O <=> beta-Alanine + NADH + H+ (R00904, EC 1.2.1.3). Catalysed by aldehyde dehydrogenase (NAD+): DvMF_2633.
- 4-Aminobutyraldehyde => 4-Aminobutanoate. 4-Aminobutyraldehyde + NAD+ + H2O <=> 4-Aminobutanoate + NADH + H+ (R02549, EC 1.2.1.3). Catalysed by aldehyde dehydrogenase (NAD+): DvMF_2633.
